One subsystem of AGORA2 Haemophilus pittmaniae NCTC13334, a genome-scale metabolic model of Haemophilus pittmaniae NCTC13334, version 2.01: 9 reactions and 6 genes.
Reactions are grouped by the subsystem they have in other AGORA2 strains.

1. Amylomaltase (maltotriose), EC 2.4.1.25
   Maltose + maltotriose -> D-glucose + Maltotetraose  (cytoplasm)
   Genes: CKV74_RS06605 or CKV74_RS07680
   MetaNetX MNXR94163

2. Amylomaltase (maltotetraose), EC 2.4.1.25
   Maltose + Maltotetraose -> D-glucose + maltopentaose  (cytoplasm)
   Genes: CKV74_RS07680 or CKV74_RS06605
   MetaNetX MNXR94164

3. Amylomaltase (maltopentaose), EC 2.4.1.25
   Maltose + maltopentaose -> D-glucose + Maltohexaose  (cytoplasm)
   Genes: CKV74_RS07680 or CKV74_RS06605
   MetaNetX MNXR94165

4. Amylomaltase (maltohexaose), EC 2.4.1.25
   Maltose + Maltohexaose -> D-glucose + maltoheptaose  (cytoplasm)
   Genes: CKV74_RS06605 or CKV74_RS07680
   MetaNetX MNXR94166

5. beta-fructofuranosidase, EC 3.2.1.26
   H2O + Sucrose 6-phosphate -> D-Fructose + D-Glucose 6-phosphate  (cytoplasm)
   MetaNetX MNXR82862

6. glycogen synthase (ADPGlc), EC 2.4.1.21
   ADP alpha-D-glucoside(2-) -> ADP + Glycogen + H+  (cytoplasm)
   Genes: CKV74_RS07700
   MetaNetX MNXR80378

7. glycogen phosphorylase
   Glycogen + phosphate -> D-Glucose 1-phosphate  (cytoplasm)
   Genes: CKV74_RS07705 or CKV74_RS06610
   MetaNetX MNXR93939

8. maltose-6-phosphate hydrolase, EC 3.2.1.122
   H2O + Maltose 6-phosphate -> D-Glucose 6-phosphate + D-glucose  (cytoplasm)
   MetaNetX MNXR93691

9. UDPglucose Pyrophosphohydrolase, EC 3.6.1.45, 3.6.1.8, 3.6.1.9
   H2O + UDPglucose -> D-Glucose 1-phosphate + 2 H+ + UMP  (cytoplasm)
   Genes: CKV74_RS05975
   KEGG R00287; MetaNetX MNXR105070

Genes: CKV74_RS06605, CKV74_RS07680, CKV74_RS07705, CKV74_RS06610, CKV74_RS07700, CKV74_RS05975

Subsystem: Starch and sucrose metabolism